MapMan bin: Nutrient uptake > metal homeostasis > iron > long-distance iron transport > ferric-citrate complex transporter (FRD)
Species: Setaria viridis
Database: MapMan bin assignment (PLAZA 5.0)
Identifier: 25.4.2.5.1
Parent bin: Nutrient uptake > metal homeostasis > iron > long-distance iron transport

Genes assigned to this bin (2):
- LOC117837423 (protein DETOXIFICATION 42)
- LOC117840396 (protein DETOXIFICATION 42)
